5-phospho-alpha-D-ribose 1-diphosphate biosynthesis in Sandaracinobacter neustonicus

Class: Metabolic intermediate biosynthesis. Proteins placed by automatic annotation (unreviewed entries).

Sub-pathway: 5-phospho-alpha-D-ribose 1-diphosphate from D-ribose 5-phosphate (route I)
Step 1 of 1: ribose-phosphate diphosphokinase (EC 2.7.6.1). Genes: prs (FJQ54_05555, A0A501XQQ1)
  D-ribose 5-phosphate + ATP = 5-phospho-alpha-D-ribose 1-diphosphate + AMP + H(+) [RHEA:15609]
